# Vesicle trafficking > Golgi-ER retrograde trafficking > vesicle tethering

Organism: Avicennia marina
Source: MapMan bin assignment (PLAZA 5.0)

Vesicle trafficking > Golgi-ER retrograde trafficking > vesicle tethering > COG tethering complex (10):
MSTRG.14078, MSTRG.15035, MSTRG.17383, MSTRG.19281, MSTRG.25741, MSTRG.25967, MSTRG.26501, MSTRG.4597, MSTRG.5870, MSTRG.8826

Vesicle trafficking > Golgi-ER retrograde trafficking > vesicle tethering > DSL1 tethering complex (4):
MSTRG.11392, MSTRG.14866, MSTRG.27005, MSTRG.6784

Identifier: 22.2.3
Parent bin: Vesicle trafficking > Golgi-ER retrograde trafficking
Child terms with annotated genes: Vesicle trafficking > Golgi-ER retrograde trafficking > vesicle tethering > COG tethering complex (10); Vesicle trafficking > Golgi-ER retrograde trafficking > vesicle tethering > DSL1 tethering complex (4)
